Organism: Camellia sinensis
Source: TeaCyc enzyme list, placed on PMN pathways by enzyme name (computationally predicted pathway/genome database)

Reaction steps:
1. 5-phospho-α-D-ribose 1-diphosphate + uracil => diphosphate + UMP (EC 2.4.2.9)
   enzyme: uracil phosphoribosyltransferase, encoded by CSS0042696, CSS0023613, CSS0000603, CSS0004219, CSS0004316, CSS0008331, CSS0030892, CSS0046627, CSS0015085, CSS0015426, CSS0038124, CSS0040097

Genes (12): CSS0042696, CSS0023613, CSS0000603, CSS0004219, CSS0004316, CSS0008331, CSS0030892, CSS0046627, CSS0015085, CSS0015426, CSS0038124, CSS0040097

The pathway described above is: pyrimidine nucleobases salvage I

Identifier: PWY-7183
Synonyms: uracil salvage
Pathway class: Pyrimidine Nucleotide Salvage
Part of: superpathway of pyrimidine ribonucleosides salvage; superpathway of pyrimidine nucleobases salvage
Linked pathways: UMP -> UTP and CTP de novo biosynthesis
Evidence in the reference record: experimental

Summary (from the reference record of this pathway):
General Background The essential ribonucleoside triphosphates (UTP and CTP) can be synthesized either de novo (see superpathway of pyrimidine ribonucleotides de novo biosynthesis) or by utilizing free pyrimidine bases (uracil and cytosine) or their nucleosides (uridine and cytidine) by importing them from the environment. Both free bases and nucleosides can be imported into the cell by specialized transporters [PMID 8982282, 22616996, 22857534]. On the other hand, nucleotides (which are phosphorylated) can not be imported due to their negative charge, and thus can not be salvaged from the environment. Salvage is very important for many types of organisms and cells. Studies with the plant Arabidopsis thaliana showed that uracil salvage is necessary for early development [PMID 19563437] and that uridine salvage plays a crucial role in photoassimilate allocation and partioning [PMID 21828290]. The inability to salvage uracil caused a light-dependent dramatic pale-green to albino phenotype, dwarfism and the inability to produce viable progeny in loss-of-function mutants [PMID 19563437]. In mammals it is generally accepted that only the liver and kidney maintain de novo pyrimidine and purine synthesis, and supply other tissues and organs, including the brain, with pyrimidine nucleosides (mainly uridine) and purine nucleosides and bases for nucleotide synthesis [PMID 11782482, 15772079, 16769123]. Any of the pyrimidine bases and pyrimidine nucleosides can in theory serve as a total source of pyrimidine for ribonucleoside triphosphates biosynthesis (and subsequently for deoxyribonucleoside triphosphates synthesis). It is well documented that yeast prefer to salvage nucleobases, while animals prefer the salvage of nucleosides. About This Pathway The key enzyme in the salvage of the pyrimidine nucleobase uracil is uracil phosphoribosyltransferase (UPRT) (EC 2.4.2.9), which transfers a phosphoribosyl group from 5-phospho-α-D-ribose 1-diphosphate (PRPP) to uracil, generating UMP in a single step. The enzyme is found in archaea, bacteria, lower eukaryotes and plants [PMID 16660311, 216696, 2189783, 8856065, 11773618, 14658380]. This pathway was shown to be the major route for uracil salvage in potato tubers [PMID 12244448]. Mammals lack the enzyme, and thereby are unable to perform the one-step salvage of uracil [PMID 15685165] and are limited to recycling pyrimidine nucleosides via uridine kinases (see pyrimidine ribonucleosides salvage I). Some archaea, bacteria and lower eukaryotes that possess the enzyme cytosine deaminase (EC 3.5.4.1) are also able to salvage exogenously supplied cytosine by converting it to uracil (see pyrimidine nucleobases salvage II).
